Aromatic Compounds Degradation, B Ketoadipate pathway in Bacillus gobiensis FJAT 4402
Subsystem of EMBL GEMs Bacillus gobiensis FJAT 4402, a genome-scale metabolic model of Bacillus gobiensis FJAT 4402. It holds 5 reactions and 2 genes.
The model file names no subsystems; reactions are grouped by the subsystem or pathway that their identifiers have in BiGG, VMH, KEGG or MetaCyc, so a group may be only a fragment of its pathway.

- 4-Hydroxybenzoate + H+ + NADPH + O2 → H2O + NADP+ + 3,4-Dihydroxybenzoate in the cytosol. 4 hydroxybenzoate NADPHoxygen oxidoreductase  3 hydroxylating (EC 1.14.13.33), no gene assigned.
- O2 + 3,4-Dihydroxybenzoate → 2 H+ + Cis,cis-Butadiene-1,2,4-tricarboxylate in the cytosol. Protocatechuate 3 4 dioxygenase (EC 1.13.11.3), no gene assigned.
- H+ + Cis,cis-Butadiene-1,2,4-tricarboxylate → 4-Carboxymuconolactone in the cytosol. MUCCY kt (EC 5.5.1.2), no gene assigned.
- H+ + 4-Carboxymuconolactone → CO2 + 5-Oxo-4,5-dihydrofuran-2-acetate in the cytosol. 4CMLCL kt (EC 4.1.1.44), encoded by WP_053602962.1.
- H2O + 5-Oxo-4,5-dihydrofuran-2-acetate → H+ + 3-Oxoadipate in the cytosol. 3-oxoadipate enol-lactone hydrolase (EC 3.1.1.24), encoded by WP_053606128.1.

Genes: WP_053602962.1, WP_053606128.1